Minicystis-rosea (paromita98/RECONSTRUCTION-OF-GENOME-SCALE-METABOLIC-MODEL): caffeoylglucarate biosynthesis
Organism: Minicystis rosea
6 reactions and 5 genes.

reaction | equation | compartment | EC | gene rule | PMID
rxn01182_c0: 4-Coumarate:CoA ligase (AMP-forming) | ATP + CoA + 4-Coumarate -> H+ + AMP + PPi + 4-Coumaroyl-CoA | cytosol | 6.2.1.12 | NZ_CP016211_1_5548395_5550164 | -
rxn01427_c0: Caffeate:CoA ligase (AMP-forming) | ATP + CoA + Caffeate -> H+ + AMP + PPi + Caffeoyl-CoA | cytosol | 6.2.1.12 | NZ_CP016211_1_5548395_5550164 | -
rxn01571_c0: Ferulate:CoA ligase (AMP-forming) | ATP + CoA + Ferulate -> H+ + AMP + PPi + Feruloyl-CoA | cytosol | 6.2.1.12 | NZ_CP016211_1_13304001_13305551 or NZ_CP016211_1_4373717_4372296 or NZ_CP016211_1_5282136_5280625 or NZ_CP016211_1_5548395_5550164 or NZ_CP016211_1_8035431_8036960 | -
rxn01590_c0: Sinapate:CoA ligase (AMP-forming) | ATP + CoA + Sinapate -> H+ + AMP + PPi + Sinapoyl-CoA | cytosol | 6.2.1.12 | NZ_CP016211_1_5548395_5550164 | -
rxn01613_c0: trans-Cinnamate:CoA ligase (AMP-forming) | ATP + CoA + (E)-Cinnamate -> H+ + AMP + PPi + Cinnamoyl-CoA | cytosol | 6.2.1.12 | NZ_CP016211_1_5548395_5550164 | -
rxn04437_c0: 4-coumarate:CoA ligase (AMP-forming) | ATP + CoA + 5-Hydroxyferulate -> AMP + PPi + 5-Hydroxyferuloyl-CoA | cytosol | 6.2.1.12 | NZ_CP016211_1_5548395_5550164 | -